L-homocysteine biosynthesis in Ascodesmis nigricans

Class: Amino-acid biosynthesis. Proteins placed by automatic annotation (unreviewed entries).

Sub-pathway: L-homocysteine from S-adenosyl-L-homocysteine
Step 1 of 1: adenosylhomocysteinase (EC 3.13.2.1). Genes: EX30DRAFT_342090 (A0A4S2MTD3)
  S-adenosyl-L-homocysteine + H2O = L-homocysteine + adenosine [RHEA:21708]
